Organism: Anthoceros agrestis
Source: MapMan bin assignment (PLAZA 5.0)

Genes assigned to this bin (1):
- AagrBONN_evm.TU.Sc2ySwM_228.5488

MapMan bin: DNA damage response > DNA-protein crosslink (DPC) repair > protein component peptidase (WSS1a)
Identifier: 14.10.2
Parent bin: DNA damage response > DNA-protein crosslink (DPC) repair
